Organism: Brachypodium distachyon
Source: MapMan bin assignment (PLAZA 5.0)

Genes assigned to this bin (1):
- LOC100840721 (snRNA-activating protein complex subunit)

MapMan bin: RNA biosynthesis > RNA polymerase II-dependent transcription > transcription initiation > SNAP snRNA transcription factor complex > component SNAPC3/SRD2
Identifier: 15.3.3.7.2
Parent bin: RNA biosynthesis > RNA polymerase II-dependent transcription > transcription initiation > SNAP snRNA transcription factor complex
